# Col4a4
Organism: Rattus norvegicus

Receptors in cell-cell communication lists:
Adgrg6: listed by ConnectomeDB2025; inferred from the human pair; PMID 25118328
Ddr1 (Epithelial discoidin domain-containing receptor 1): listed by ConnectomeDB2025; inferred from the human pair; PMID 9659900
Ddr2: listed by ConnectomeDB2025; inferred from the human pair; PMID 9659900
Itga2: listed by ConnectomeDB2025; inferred from the human pair; PMID 10381815, 12123670
Itgb1 (Integrin beta-1): listed by ConnectomeDB2025; inferred from the human pair; PMID 10381815, 12123670